N-Glycan biosynthesis - Ascidia mentula (solitary sea squirt)
KEGG pathway amen00510
Organism: Ascidia mentula (solitary sea squirt)
Genes are placed on KEGG's reference pathway by orthology. The organism may not use every step.
Only part of this genome's gene assignments is listed here.
Class: Metabolism > Glycan biosynthesis and metabolism

N-glycans or asparagine-linked glycans are major constituents of glycoproteins in eukaryotes. N-glycans are covalently attached to asparagine with the consensus sequence of Asn-X-Ser/Thr by an N-glycosidic bond, GlcNAc b1- Asn. Biosynthesis of N-glycans begins on the cytoplasmic face of the ER membrane with the transferase reaction of UDP-GlcNAc and the lipid-like precursor P-Dol (dolichol phosphate) to generate GlcNAc a1- PP-Dol. After sequential addition of monosaccharides by ALG glycosyltransferases, the N-glycan precursor is attached by the OST (oligosaccharyltransferase) complex to the polypeptide chain that is being synthesized and translocated through the ER membrane. The protein-bound N-glycan precursor is subsequently trimmed, extended, and modified in the ER and Golgi by a complex series of reactions catalyzed by membrane-bound glycosidases and glycosyltransferases. N-glycans thus synthesized are classified into three types: high-mannose type, complex type, and hybrid type. Defects in N-glycan biosynthesis lead to a variety of human diseases known as congenital disorders of glycosylation.

Reactions:
- (GlcNAc)2 (Man)1 (PP-Dol)1 => (GlcNAc)2 (Man)2 (PP-Dol)1. GDP-D-mannose + G00003 <=> GDP + G00004 (R05973, EC 2.4.1.132). Catalysed by alpha-1,3/alpha-1,6-mannosyltransferase: LOC145896938 (145896938).
- (GlcNAc)2 (Man)2 (PP-Dol)1 => (GlcNAc)2 (Man)3 (PP-Dol)1. GDP-D-mannose + G00004 <=> GDP + G00005 (R06238, EC 2.4.1.257). Catalysed by alpha-1,3/alpha-1,6-mannosyltransferase: LOC145896938.
- (Glc)3 (GlcNAc)2 (Man)9 (PP-Dol)1 + Protein asparagine => Dolichyl diphosphate + (Glc)3 (GlcNAc)2 (Man)9 (Asn)1. Protein asparagine + G00008 <=> Dolichyl diphosphate + G00009 (R05976, EC 2.4.99.18). Catalysed by dolichyl-diphosphooligosaccharide---protein glycosyltransferase: LOC145899394 (145899394), LOC145909156 (145909156); dolichyl-diphosphooligosaccharide---protein glycosyltransferase subunit DDOST/WBP1: LOC145888364 (145888364); dolichyl-diphosphooligosaccharide---protein glycosyltransferase subunit MAGT1/TUSC3: LOC145910139 (145910139); transmembrane protein 258: LOC145911697 (145911697).
